A KEGG organism pathway
Organism: Propionibacterium freudenreichii subsp. shermanii CIRM-BIA1 (Prokaryotes > Bacteria > Actinomycetota > Propionibacterium)
Derived from the reference map by orthology, which does not show that the pathway is active here.

Reaction sequence 1:
1. D-Fructose 6-phosphate => D-Glucosamine 6-phosphate. L-Glutamine + D-Fructose 6-phosphate <=> L-Glutamate + D-Glucosamine 6-phosphate (R00768, EC 2.6.1.16). Catalysed by glutamine---fructose-6-phosphate transaminase (isomerizing): glmS (PFREUD_06280).
2. D-Glucosamine 6-phosphate <=> alpha-D-Glucosamine 1-phosphate. alpha-D-Glucosamine 1-phosphate <=> D-Glucosamine 6-phosphate (R02060, EC 5.4.2.10). Catalysed by phosphoglucosamine mutase: glmM (PFREUD_06260).
3. alpha-D-Glucosamine 1-phosphate => N-Acetyl-alpha-D-glucosamine 1-phosphate. Acetyl-CoA + alpha-D-Glucosamine 1-phosphate <=> CoA + N-Acetyl-alpha-D-glucosamine 1-phosphate (R05332, EC 2.3.1.157). Catalysed by bifunctional UDP-N-acetylglucosamine pyrophosphorylase / glucosamine-1-phosphate N-acetyltransferase: glmU (PFREUD_17410).
4. N-Acetyl-alpha-D-glucosamine 1-phosphate => UDP-N-acetyl-alpha-D-glucosamine. UTP + N-Acetyl-alpha-D-glucosamine 1-phosphate <=> Diphosphate + UDP-N-acetyl-alpha-D-glucosamine (R00416, EC 2.7.7.23). Catalysed by bifunctional UDP-N-acetylglucosamine pyrophosphorylase / glucosamine-1-phosphate N-acetyltransferase: glmU.
5. UDP-N-acetyl-alpha-D-glucosamine => UDP-N-acetyl-3-(1-carboxyvinyl)-D-glucosamine. Phosphoenolpyruvate + UDP-N-acetyl-alpha-D-glucosamine <=> UDP-N-acetyl-3-(1-carboxyvinyl)-D-glucosamine + Orthophosphate (R00660, EC 2.5.1.7). Catalysed by UDP-N-acetylglucosamine 1-carboxyvinyltransferase: MurA (PFREUD_10900).
6. UDP-N-acetyl-3-(1-carboxyvinyl)-D-glucosamine => UDP-N-acetylmuramate. UDP-N-acetylmuramate + NAD+ <=> UDP-N-acetyl-3-(1-carboxyvinyl)-D-glucosamine + NADH + H+ (R03191, EC 1.3.1.98). Catalysed by UDP-N-acetylmuramate dehydrogenase: murB (PFREUD_05480). Alternatively: UDP-N-acetylmuramate + NADP+ <=> UDP-N-acetyl-3-(1-carboxyvinyl)-D-glucosamine + NADPH + H+ (R03192, EC 1.3.1.98). Catalysed by UDP-N-acetylmuramate dehydrogenase: murB.

Reaction sequence 2:
1. alpha-D-Glucose => alpha-D-Glucose 6-phosphate. Polyphosphate + alpha-D-Glucose <=> Polyphosphate + alpha-D-Glucose 6-phosphate (R02189, EC 2.7.1.63). Catalysed by polyphosphate glucokinase: ppgK (PFREUD_02600).
2. alpha-D-Glucose 6-phosphate <=> D-Glucose 1-phosphate. D-Glucose 1-phosphate <=> alpha-D-Glucose 6-phosphate (R00959, EC 5.4.2.2). Catalysed by phosphoglucomutase: pgm1 (PFREUD_10610).
3. D-Glucose 1-phosphate <=> UDP-glucose. UTP + D-Glucose 1-phosphate <=> Diphosphate + UDP-glucose (R00289, EC 2.7.7.9). Catalysed by UTP--glucose-1-phosphate uridylyltransferase: ugpA (PFREUD_18070).

Reaction sequence 3:
1. UDP-glucose <=> UDP-alpha-D-galactose (R00291, EC 5.1.3.2). Catalysed by UDP-glucose 4-epimerase: galE1 (PFREUD_02350), galE2 (PFREUD_02620), galE3 (PFREUD_19910).
2. UDP-alpha-D-galactose <=> UDP-alpha-D-galactofuranose (R00505, EC 5.4.99.9). Catalysed by UDP-galactopyranose mutase: glf (PFREUD_00570).

Reaction sequence 4 (genes listed for only part of it):
1. D-Fructose 6-phosphate <=> D-Mannose 6-phosphate. D-Mannose 6-phosphate <=> D-Fructose 6-phosphate (R00772, EC 5.3.1.8). Catalysed by mannose-6-phosphate isomerase: manA (PFREUD_18490).
2. D-Mannose 6-phosphate <=> D-Mannose 1-phosphate. Reaction R01818. No gene is listed for this step.
3. D-Mannose 1-phosphate <=> GDP-mannose. GTP + D-Mannose 1-phosphate <=> Diphosphate + GDP-mannose (R00885, EC 2.7.7.13). Catalysed by mannose-1-phosphate guanylyltransferase: manC (PFREUD_07330).

Further reactions:
UDP-glucose => UDP-glucuronate. UDP-glucose + H2O + 2 NAD+ <=> UDP-glucuronate + 2 NADH + 2 H+ (R00286, EC 1.1.1.22). Catalysed by UDPglucose 6-dehydrogenase: udgA_(rkpK) (PFREUD_02540).
alpha-D-Galactose => alpha-D-Galactose 1-phosphate. ATP + alpha-D-Galactose <=> ADP + alpha-D-Galactose 1-phosphate (R01092, EC 2.7.1.6). Catalysed by galactokinase: galK1 (PFREUD_17560), galK2 (PFREUD_19630).
Chitobiose => N-Acetyl-D-glucosamine. Chitobiose + H2O <=> 2 N-Acetyl-D-glucosamine (R00022, EC 3.2.1.52). Catalysed by beta-N-acetylhexosaminidase: PFREUD_20040.
alpha-D-Glucose 6-phosphate <=> beta-D-Fructose 6-phosphate (R02740, EC 5.3.1.9). Catalysed by glucose-6-phosphate isomerase: pgi (PFREUD_04290).
alpha-D-Glucose 6-phosphate <=> D-Fructose 6-phosphate (R13199, EC 5.3.1.9). Catalysed by glucose-6-phosphate isomerase: pgi.
D-Glucose 1-phosphate <=> ADP-glucose. ATP + D-Glucose 1-phosphate <=> Diphosphate + ADP-glucose (R00948, EC 2.7.7.27). Catalysed by glucose-1-phosphate adenylyltransferase: glgC (PFREUD_16180).
D-Glucose 1-phosphate => dTDP-glucose. dTTP + D-Glucose 1-phosphate <=> Diphosphate + dTDP-glucose (R02328, EC 2.7.7.24). Catalysed by glucose-1-phosphate thymidylyltransferase: rmlA_(rfbA) (PFREUD_00470).
UDP-glucose => UDP-6-sulfoquinovose. UDP-glucose + Sulfite <=> UDP-6-sulfoquinovose + H2O (R05775, EC 3.13.1.1). Catalysed by UDP-sulfoquinovose synthase: sqdB (PFREUD_00050).
UDP-L-arabinose <=> UDP-L-arabinofuranose (R09009, EC 5.4.99.9). Catalysed by UDP-galactopyranose mutase: glf.
D-Mannose => D-Mannose 6-phosphate. Protein N(pi)-phospho-L-histidine + D-Mannose <=> Protein histidine + D-Mannose 6-phosphate (R02630, EC 2.7.1.191). Catalysed by mannose PTS system EIIA component: PFREUD_10820.
D-Fructose => D-Fructose 6-phosphate. ATP + D-Fructose <=> ADP + D-Fructose 6-phosphate (R00760, EC 2.7.1.4). Catalysed by fructokinase: frk (PFREUD_03920).

The pathway described above: Amino sugar and nucleotide sugar metabolism - Propionibacterium freudenreichii subsp. shermanii CIRM-BIA1
KEGG pathway pfr00520
Class: Metabolism > Glycan biosynthesis and metabolism

Modules complete in this genome:
UDP-Glc biosynthesis, Glc => UDP-Glc (M00549)
UDP-GlcNAc biosynthesis, prokaryotes, Fru-6P => UDP-GlcNAc (M00909)
UDP-MurNAc biosynthesis, Fru-6P => UDP-MurNAc (M00995)
UDP-Galf biosynthesis, UDP-Glc => UDP-Galf (M01004)
